EMBL GEMs Rhizobium undicola ORS 992 ATCC 700741: Cell Envelope Biosynthesis
Organism: Rhizobium undicola ORS 992 ATCC 700741
120 reactions and 53 genes.
The model file names no subsystems; reactions are grouped by the subsystem or pathway that their identifiers have in BiGG, VMH, KEGG or MetaCyc, so a group may be only a fragment of its pathway.

reaction | equation | compartment | EC | gene rule | PMID
3OAR40: 3-oxoacyl-[acyl-carrier-protein] reductase (n-C4:0) | Acetoacetyl-ACP + H+ + Nicotinamide adenine dinucleotide phosphate - reduced <=> (3R)-3-Hydroxyacyl-[acyl-carrier protein] + Nicotinamide adenine dinucleotide phosphate | cytosol | 1.1.1.100 | WP_027486076.1 or WP_027487076.1 or WP_027487590.1 or WP_027487645.1 | -
3HAD40: 3-hydroxyacyl-[acyl-carrier-protein] dehydratase (n-C4:0) | (3R)-3-Hydroxyacyl-[acyl-carrier protein] => But-2-enoyl-[acyl-carrier protein] + H2O | cytosol | 4.2.1.58 | WP_027486282.1 or WP_027487731.1 or WP_027489134.1 | -
EAR40x: Enoyl-[acyl-carrier-protein] reductase (NADH) (n-C4:0) | But-2-enoyl-[acyl-carrier protein] + H+ + Nicotinamide adenine dinucleotide - reduced => Butyryl-ACP (n-C4:0ACP) + Nicotinamide adenine dinucleotide | cytosol | 2.3.1.- | WP_027487729.1 | -
3OAS60: 3-oxoacyl-[acyl-carrier-protein] synthase (n-C6:0) | Butyryl-ACP (n-C4:0ACP) + H+ + Malonyl-[acyl-carrier protein] => 3-Oxohexanoyl-[acyl-carrier protein] + Acyl carrier protein + CO2 | cytosol | 2.3.1.86 | WP_027486078.1 or WP_027486144.1 or WP_027486462.1 or WP_027487730.1 or WP_051558887.1 | -
3OAR60: 3-oxoacyl-[acyl-carrier-protein] reductase (n-C6:0) | 3-Oxohexanoyl-[acyl-carrier protein] + H+ + Nicotinamide adenine dinucleotide phosphate - reduced <=> (R)-3-Hydroxyhexanoyl-[acyl-carrier protein] + Nicotinamide adenine dinucleotide phosphate | cytosol | 2.3.1.86 | WP_027486076.1 or WP_027487076.1 or WP_027487590.1 or WP_027487645.1 | -
3HAD60: 3-hydroxyacyl-[acyl-carrier-protein] dehydratase (n-C6:0) | (R)-3-Hydroxyhexanoyl-[acyl-carrier protein] => H2O + Trans-Hex-2-enoyl-[acyl-carrier protein] | cytosol | 4.2.1.59 | WP_027486282.1 or WP_027487731.1 or WP_027489134.1 | -
EAR60x: Enoyl-[acyl-carrier-protein] reductase (NADH) (n-C6:0) | H+ + Nicotinamide adenine dinucleotide - reduced + Trans-Hex-2-enoyl-[acyl-carrier protein] => Hexanoyl-ACP (n-C6:0ACP) + Nicotinamide adenine dinucleotide | cytosol | 2.3.1.- | WP_027487729.1 | -
3OAS80: 3-oxoacyl-[acyl-carrier-protein] synthase (n-C8:0) | H+ + Hexanoyl-ACP (n-C6:0ACP) + Malonyl-[acyl-carrier protein] => 3-Oxooctanoyl-[acyl-carrier protein] + Acyl carrier protein + CO2 | cytosol | 2.3.1.86 | WP_027486078.1 or WP_027486144.1 or WP_027486462.1 or WP_027487730.1 or WP_051558887.1 | -
3OAR80: 3-oxoacyl-[acyl-carrier-protein] reductase (n-C8:0) | 3-Oxooctanoyl-[acyl-carrier protein] + H+ + Nicotinamide adenine dinucleotide phosphate - reduced <=> (R)-3-Hydroxyoctanoyl-[acyl-carrier protein] + Nicotinamide adenine dinucleotide phosphate | cytosol | 2.3.1.86 | WP_027486076.1 or WP_027487076.1 or WP_027487590.1 or WP_027487645.1 | -
3HAD80: 3-hydroxyacyl-[acyl-carrier-protein] dehydratase (n-C8:0) | (R)-3-Hydroxyoctanoyl-[acyl-carrier protein] => H2O + Trans-Oct-2-enoyl-[acyl-carrier protein] | cytosol | 4.2.1.59 | WP_027486282.1 or WP_027487731.1 or WP_027489134.1 | -
EAR80x: Enoyl-[acyl-carrier-protein] reductase (NADH) (n-C8:0) | H+ + Nicotinamide adenine dinucleotide - reduced + Trans-Oct-2-enoyl-[acyl-carrier protein] => Nicotinamide adenine dinucleotide + Octanoyl-ACP (n-C8:0ACP) | cytosol | 2.3.1.- | WP_027487729.1 | -
3OAS100: 3-oxoacyl-[acyl-carrier-protein] synthase (n-C10:0) | H+ + Malonyl-[acyl-carrier protein] + Octanoyl-ACP (n-C8:0ACP) => 3-Oxodecanoyl-[acyl-carrier protein] + Acyl carrier protein + CO2 | cytosol | 2.3.1.86 | WP_027486078.1 or WP_027486144.1 or WP_027486462.1 or WP_027487730.1 or WP_051558887.1 | -
3OAR100: 3-oxoacyl-[acyl-carrier-protein] reductase (n-C10:0) | 3-Oxodecanoyl-[acyl-carrier protein] + H+ + Nicotinamide adenine dinucleotide phosphate - reduced <=> (R)-3-Hydroxydecanoyl-[acyl-carrier protein] + Nicotinamide adenine dinucleotide phosphate | cytosol | 2.3.1.86 | WP_027486076.1 or WP_027487076.1 or WP_027487590.1 or WP_027487645.1 | -
3HAD100: 3-hydroxyacyl-[acyl-carrier-protein] dehydratase (n-C10:0) | (R)-3-Hydroxydecanoyl-[acyl-carrier protein] => H2O + Trans-Dec-2-enoyl-[acyl-carrier protein] | cytosol | 4.2.1.59 | WP_027486282.1 or WP_027487731.1 or WP_027489134.1 | -
EAR100x: Enoyl-[acyl-carrier-protein] reductase (NADH) (n-C10:0) | H+ + Nicotinamide adenine dinucleotide - reduced + Trans-Dec-2-enoyl-[acyl-carrier protein] => Decanoyl-ACP (n-C10:0ACP) + Nicotinamide adenine dinucleotide | cytosol | 2.3.1.- | WP_027487729.1 | -
3OAS120: 3-oxoacyl-[acyl-carrier-protein] synthase (n-C12:0) | Decanoyl-ACP (n-C10:0ACP) + H+ + Malonyl-[acyl-carrier protein] => 3-Oxododecanoyl-[acyl-carrier protein] + Acyl carrier protein + CO2 | cytosol | 2.3.1.86 | WP_027486078.1 or WP_027486144.1 or WP_027486462.1 or WP_027487730.1 or WP_051558887.1 | -
3OAR120: 3-oxoacyl-[acyl-carrier-protein] reductase (n-C12:0) | 3-Oxododecanoyl-[acyl-carrier protein] + H+ + Nicotinamide adenine dinucleotide phosphate - reduced <=> (R)-3-Hydroxydodecanoyl-[acyl-carrier protein] + Nicotinamide adenine dinucleotide phosphate | cytosol | 2.3.1.86 | WP_027486076.1 or WP_027487076.1 or WP_027487590.1 or WP_027487645.1 | -
3HAD120: 3-hydroxyacyl-[acyl-carrier-protein] dehydratase (n-C12:0) | (R)-3-Hydroxydodecanoyl-[acyl-carrier protein] => H2O + Trans-Dodec-2-enoyl-[acyl-carrier protein] | cytosol | 4.2.1.59 | WP_027486282.1 or WP_027487731.1 or WP_027489134.1 | -
EAR120x: Enoyl-[acyl-carrier-protein] reductase (NADH) (n-C12:0) | H+ + Nicotinamide adenine dinucleotide - reduced + Trans-Dodec-2-enoyl-[acyl-carrier protein] => Dodecanoyl-ACP (n-C12:0ACP) + Nicotinamide adenine dinucleotide | cytosol | 2.3.1.- | WP_027487729.1 | -
3OAS140: 3-oxoacyl-[acyl-carrier-protein] synthase (n-C14:0) | Dodecanoyl-ACP (n-C12:0ACP) + H+ + Malonyl-[acyl-carrier protein] => 3-Oxotetradecanoyl-[acyl-carrier protein] + Acyl carrier protein + CO2 | cytosol | 2.3.1.86 | WP_027486078.1 or WP_027486144.1 or WP_027486462.1 or WP_027487730.1 or WP_051558887.1 | -
3OAR140: 3-oxoacyl-[acyl-carrier-protein] reductase (n-C14:0) | 3-Oxotetradecanoyl-[acyl-carrier protein] + H+ + Nicotinamide adenine dinucleotide phosphate - reduced <=> (R)-3-Hydroxytetradecanoyl-[acyl-carrier protein] + Nicotinamide adenine dinucleotide phosphate | cytosol | 2.3.1.86 | WP_027486076.1 or WP_027487076.1 or WP_027487590.1 or WP_027487645.1 | -
3HAD140: 3-hydroxyacyl-[acyl-carrier-protein] dehydratase (n-C14:0) | (R)-3-Hydroxytetradecanoyl-[acyl-carrier protein] => H2O + Trans-Tetradec-2-enoyl-[acyl-carrier protein] | cytosol | 4.2.1.59 | WP_027486282.1 or WP_027487731.1 or WP_027489134.1 | -
EAR140x: Enoyl-[acyl-carrier-protein] reductase (NADH) (n-C14:0) | H+ + Nicotinamide adenine dinucleotide - reduced + Trans-Tetradec-2-enoyl-[acyl-carrier protein] => Myristoyl-ACP (n-C14:0ACP) + Nicotinamide adenine dinucleotide | cytosol | 2.3.1.- | WP_027487729.1 | -
3OAS160: 3-oxoacyl-[acyl-carrier-protein] synthase (n-C16:0) | H+ + Malonyl-[acyl-carrier protein] + Myristoyl-ACP (n-C14:0ACP) => 3-Oxohexadecanoyl-[acyl-carrier protein] + Acyl carrier protein + CO2 | cytosol | 2.3.1.86 | WP_027486078.1 or WP_027486144.1 or WP_027486462.1 or WP_027487730.1 or WP_051558887.1 | -
3OAR160: 3-oxoacyl-[acyl-carrier-protein] reductase (n-C16:0) | 3-Oxohexadecanoyl-[acyl-carrier protein] + H+ + Nicotinamide adenine dinucleotide phosphate - reduced <=> R-3-hydroxypalmitoyl-[acyl-carrier protein] + Nicotinamide adenine dinucleotide phosphate | cytosol | 2.3.1.86 | WP_027486076.1 or WP_027487076.1 or WP_027487590.1 or WP_027487645.1 | -
3HAD160: 3-hydroxyacyl-[acyl-carrier-protein] dehydratase (n-C16:0) | R-3-hydroxypalmitoyl-[acyl-carrier protein] => H2O + Trans-Hexadec-2-enoyl-[acyl-carrier protein] | cytosol | 4.2.1.59 | WP_027486282.1 or WP_027487731.1 or WP_027489134.1 | -
EAR160x: Enoyl-[acyl-carrier-protein] reductase (NADH) (n-C16:0) | H+ + Nicotinamide adenine dinucleotide - reduced + Trans-Hexadec-2-enoyl-[acyl-carrier protein] => Nicotinamide adenine dinucleotide + Palmitoyl-ACP (n-C16:0ACP) | cytosol | 1.3.1.9 | WP_027487729.1 | -
3OAS180: 3-oxoacyl-[acyl-carrier-protein] synthase (n-C18:0) | H+ + Malonyl-[acyl-carrier protein] + Palmitoyl-ACP (n-C16:0ACP) => 3-Oxooctadecanoyl-[acyl-carrier protein] + Acyl carrier protein + CO2 | cytosol | 2.3.1.41 | WP_027486078.1 or WP_027486144.1 or WP_027486462.1 or WP_027487730.1 or WP_051558887.1 | -
3OAR180: 3-oxoacyl-[acyl-carrier-protein] reductase (n-C18:0) | 3-Oxooctadecanoyl-[acyl-carrier protein] + H+ + Nicotinamide adenine dinucleotide phosphate - reduced <=> (R)-3-Hydroxyoctadecanoyl-[acyl-carrier protein] + Nicotinamide adenine dinucleotide phosphate | cytosol | 1.1.1.100 | WP_027486076.1 or WP_027487076.1 or WP_027487590.1 or WP_027487645.1 | -
3HAD180: 3-hydroxyacyl-[acyl-carrier-protein] dehydratase (n-C18:0) | (R)-3-Hydroxyoctadecanoyl-[acyl-carrier protein] => H2O + Trans-octadec-2-enoyl-[acyl-carrier protein] | cytosol | 4.2.1.61 | WP_027486282.1 or WP_027487731.1 or WP_027489134.1 | -
EAR180x: Enoyl-[acyl-carrier-protein] reductase (NADH) (n-C18:0) | H+ + Nicotinamide adenine dinucleotide - reduced + Trans-octadec-2-enoyl-[acyl-carrier protein] => Nicotinamide adenine dinucleotide + Octadecanoyl-ACP (n-C18:0ACP) | cytosol | 1.3.1.9 | WP_027487729.1 | -
EAR180y: Enoyl-[acyl-carrier-protein] reductase (NADPH) (n-C18:0) | H+ + Nicotinamide adenine dinucleotide phosphate - reduced + Trans-octadec-2-enoyl-[acyl-carrier protein] => Nicotinamide adenine dinucleotide phosphate + Octadecanoyl-ACP (n-C18:0ACP) | cytosol | 1.3.1.10 | WP_027487729.1 | -
AACPS2: Acyl-[acyl-carrier-protein] synthetase  (n-C14:1) | Acyl carrier protein + ATP + Tetradecenoate (n-C14:1) => AMP + Diphosphate + Cis-tetradec-7-enoyl-[acyl-carrier protein] (n-C14:1) | cytosol | 6.2.1.20 | - | -
3OAS161: 3-oxoacyl-[acyl-carrier-protein] synthase (n-C16:1) | H+ + Malonyl-[acyl-carrier protein] + Cis-tetradec-7-enoyl-[acyl-carrier protein] (n-C14:1) => 3-oxo-cis-palm-9-eoyl-[acyl-carrier protein] + Acyl carrier protein + CO2 | cytosol | 2.3.1.41 | WP_027486078.1 or WP_027486144.1 or WP_027486462.1 or WP_027487730.1 or WP_051558887.1 | -
3OAR161: 3-oxoacyl-[acyl-carrier-protein] reductase (n-C16:1) | 3-oxo-cis-palm-9-eoyl-[acyl-carrier protein] + H+ + Nicotinamide adenine dinucleotide phosphate - reduced => (R)-3-hydroxy-cis-palm-9-eoyl-[acyl-carrier protein] + Nicotinamide adenine dinucleotide phosphate | cytosol | 1.1.1.100 | WP_027486076.1 or WP_027487076.1 or WP_027487590.1 or WP_027487645.1 | -
3HAD161: 3-hydroxyacyl-[acyl-carrier-protein] dehydratase (n-C16:1) | (R)-3-hydroxy-cis-palm-9-eoyl-[acyl-carrier protein] => H2O + Trans-3-cis-9-palmitoleoyl-[acyl-carrier protein] | cytosol | 4.2.1.61 | WP_027486282.1 or WP_027487731.1 or WP_027489134.1 | -
EAR161x: Enoyl-[acyl-carrier-protein] reductase (NADH) (n-C16:1) | H+ + Nicotinamide adenine dinucleotide - reduced + Trans-3-cis-9-palmitoleoyl-[acyl-carrier protein] => Cis-hexadec-9-enoyl-[acyl-carrier protein] (n-C16:1) + Nicotinamide adenine dinucleotide | cytosol | 1.3.1.9 | WP_027487729.1 | -
3OAS181: 3-oxoacyl-[acyl-carrier-protein] synthase (n-C18:1) | H+ + Cis-hexadec-9-enoyl-[acyl-carrier protein] (n-C16:1) + Malonyl-[acyl-carrier protein] => 3-oxo-cis-vacc-11-enoyl-[acyl-carrier protein] + Acyl carrier protein + CO2 | cytosol | 2.3.1.179 | WP_027486078.1 or WP_027486144.1 or WP_027486462.1 or WP_027487730.1 or WP_051558887.1 | -
3OAR181: 3-oxoacyl-[acyl-carrier-protein] reductase (n-C18:1) | 3-oxo-cis-vacc-11-enoyl-[acyl-carrier protein] + H+ + Nicotinamide adenine dinucleotide phosphate - reduced => (R)-3-hydroxy-cis-vacc-11-enoyl-[acyl-carrier protein] + Nicotinamide adenine dinucleotide phosphate | cytosol | 1.1.1.100 | WP_027486076.1 or WP_027487076.1 or WP_027487590.1 or WP_027487645.1 | -
3HAD181: 3-hydroxyacyl-[acyl-carrier-protein] dehydratase (n-C18:1) | (R)-3-hydroxy-cis-vacc-11-enoyl-[acyl-carrier protein] => H2O + Trans-3-cis-11-vacceoyl-[acyl-carrier protein] | cytosol | 4.2.1.61 | WP_027486282.1 or WP_027487731.1 or WP_027489134.1 | -
EAR181x: Enoyl-[acyl-carrier-protein] reductase (NADH) (n-C18:1) | H+ + Nicotinamide adenine dinucleotide - reduced + Trans-3-cis-11-vacceoyl-[acyl-carrier protein] => Nicotinamide adenine dinucleotide + Cis-octadec-11-enoyl-[acyl-carrier protein] (n-C18:1) | cytosol | 1.3.1.9 | WP_027487729.1 | -
EAR181y: Enoyl-[acyl-carrier-protein] reductase (NADPH) (n-C18:1) | H+ + Nicotinamide adenine dinucleotide phosphate - reduced + Trans-3-cis-11-vacceoyl-[acyl-carrier protein] => Nicotinamide adenine dinucleotide phosphate + Cis-octadec-11-enoyl-[acyl-carrier protein] (n-C18:1) | cytosol | 1.3.1.10 | WP_027487729.1 | -
AACPS5: Acyl-[acyl-carrier-protein] synthetase  (n-C18:1) | Acyl carrier protein + ATP + Octadecenoate (n-C18:1) => AMP + Cis-octadec-11-enoyl-[acyl-carrier protein] (n-C18:1) + Diphosphate | cytosol | - | - | -
AACPS7: Acyl-[acyl-carrier-protein] synthetase  (n-C12:0) | Acyl carrier protein + ATP + Dodecanoate (n-C12:0) => AMP + Dodecanoyl-ACP (n-C12:0ACP) + Diphosphate | cytosol | 6.2.1. | - | -
AACPS8: Acyl-[acyl-carrier-protein] synthetase  (n-C10:0) | Acyl carrier protein + ATP + Decanoate (n-C10:0) => AMP + Decanoyl-ACP (n-C10:0ACP) + Diphosphate | cytosol | 6.2.1.20 | - | -
AACPS9: Acyl-[acyl-carrier-protein] synthetase  (n-C8:0) | Acyl carrier protein + ATP + Octanoate (n-C8:0) => AMP + Octanoyl-ACP (n-C8:0ACP) + Diphosphate | cytosol | 6.2.1. | - | -
EAR161y: Enoyl-[acyl-carrier-protein] reductase (NADPH) (n-C16:1) | H+ + Nicotinamide adenine dinucleotide phosphate - reduced + Trans-3-cis-9-palmitoleoyl-[acyl-carrier protein] => Cis-hexadec-9-enoyl-[acyl-carrier protein] (n-C16:1) + Nicotinamide adenine dinucleotide phosphate | cytosol | 1.3.1.10 | WP_027487729.1 | -
EAR160y: Enoyl-[acyl-carrier-protein] reductase (NADPH) (n-C16:0) | H+ + Nicotinamide adenine dinucleotide phosphate - reduced + Trans-Hexadec-2-enoyl-[acyl-carrier protein] => Nicotinamide adenine dinucleotide phosphate + Palmitoyl-ACP (n-C16:0ACP) | cytosol | 1.3.1.10 | WP_027487729.1 | -
EAR140y: Enoyl-[acyl-carrier-protein] reductase (NADPH) (n-C14:0) | H+ + Nicotinamide adenine dinucleotide phosphate - reduced + Trans-Tetradec-2-enoyl-[acyl-carrier protein] => Myristoyl-ACP (n-C14:0ACP) + Nicotinamide adenine dinucleotide phosphate | cytosol | 2.3.1.86 | WP_027487729.1 | -
EAR120y: Enoyl-[acyl-carrier-protein] reductase (NADPH) (n-C12:0) | H+ + Nicotinamide adenine dinucleotide phosphate - reduced + Trans-Dodec-2-enoyl-[acyl-carrier protein] => Dodecanoyl-ACP (n-C12:0ACP) + Nicotinamide adenine dinucleotide phosphate | cytosol | 2.3.1.86 | WP_027487729.1 | -
EAR100y: Enoyl-[acyl-carrier-protein] reductase (NADPH) (n-C10:0) | H+ + Nicotinamide adenine dinucleotide phosphate - reduced + Trans-Dec-2-enoyl-[acyl-carrier protein] => Decanoyl-ACP (n-C10:0ACP) + Nicotinamide adenine dinucleotide phosphate | cytosol | 2.3.1.86 | WP_027487729.1 | -
T2DECAI: Trans-2-decenoyl-ACP isomerase | Trans-Dec-2-enoyl-[acyl-carrier protein] <=> Cis-dec-3-enoyl-[acyl-carrier protein] (n-C10:1) | cytosol | - | WP_027486282.1 or WP_027487731.1 | -
3OAS121: 3-oxoacyl-[acyl-carrier-protein] synthase (n-C12:1) | Cis-dec-3-enoyl-[acyl-carrier protein] (n-C10:1) + H+ + Malonyl-[acyl-carrier protein] => 3-oxo-cis-dodec-5-enoyl-[acyl-carrier protein] + Acyl carrier protein + CO2 | cytosol | 2.3.1.41 | WP_027486078.1 or WP_027486144.1 or WP_027486462.1 or WP_027487730.1 or WP_051558887.1 | -
3OAR121: 3-oxoacyl-[acyl-carrier-protein] reductase (n-C12:1) | 3-oxo-cis-dodec-5-enoyl-[acyl-carrier protein] + H+ + Nicotinamide adenine dinucleotide phosphate - reduced => (R)-3-hydroxy-cis-dodec-5-enoyl-[acyl-carrier protein] + Nicotinamide adenine dinucleotide phosphate | cytosol | 1.1.1.100 | WP_027486076.1 or WP_027487076.1 or WP_027487590.1 or WP_027487645.1 | -
3HAD121: 3-hydroxyacyl-[acyl-carrier-protein] dehydratase (n-C12:1) | (R)-3-hydroxy-cis-dodec-5-enoyl-[acyl-carrier protein] => H2O + Trans-3-cis-5-dodecenoyl-[acyl-carrier protein] | cytosol | 4.2.1.61 | WP_027486282.1 or WP_027487731.1 or WP_027489134.1 | -
EAR121x: Enoyl-[acyl-carrier-protein] reductase (NADH) (n-C12:1) | H+ + Nicotinamide adenine dinucleotide - reduced + Trans-3-cis-5-dodecenoyl-[acyl-carrier protein] => Cis-dodec-5-enoyl-[acyl-carrier protein] (n-C12:1) + Nicotinamide adenine dinucleotide | cytosol | 1.3.1.9 | WP_027487729.1 | -
3OAS141: 3-oxoacyl-[acyl-carrier-protein] synthase (n-C14:1) | Cis-dodec-5-enoyl-[acyl-carrier protein] (n-C12:1) + H+ + Malonyl-[acyl-carrier protein] => 3-oxo-cis-myristol-7-eoyl-[acyl-carrier protein] + Acyl carrier protein + CO2 | cytosol | 2.3.1.41 | WP_027486078.1 or WP_027486144.1 or WP_027486462.1 or WP_027487730.1 or WP_051558887.1 | -
3OAR141: 3-oxoacyl-[acyl-carrier-protein] reductase (n-C14:1) | 3-oxo-cis-myristol-7-eoyl-[acyl-carrier protein] + H+ + Nicotinamide adenine dinucleotide phosphate - reduced => (R)-3-hydroxy-cis-myristol-7-eoyl-[acyl-carrier protein] + Nicotinamide adenine dinucleotide phosphate | cytosol | 1.1.1.100 | WP_027486076.1 or WP_027487076.1 or WP_027487590.1 or WP_027487645.1 | -
3HAD141: 3-hydroxyacyl-[acyl-carrier-protein] dehydratase (n-C14:1) | (R)-3-hydroxy-cis-myristol-7-eoyl-[acyl-carrier protein] => H2O + Trans-3-cis-7-myristoleoyl-[acyl-carrier protein] | cytosol | 4.2.1.61 | WP_027486282.1 or WP_027487731.1 or WP_027489134.1 | -
EAR141x: Enoyl-[acyl-carrier-protein] reductase (NADH) (n-C14:1) | H+ + Nicotinamide adenine dinucleotide - reduced + Trans-3-cis-7-myristoleoyl-[acyl-carrier protein] => Nicotinamide adenine dinucleotide + Cis-tetradec-7-enoyl-[acyl-carrier protein] (n-C14:1) | cytosol | 1.3.1.9 | WP_027487729.1 | -
EAR141y: Enoyl-[acyl-carrier-protein] reductase (NADPH) (n-C14:1) | H+ + Nicotinamide adenine dinucleotide phosphate - reduced + Trans-3-cis-7-myristoleoyl-[acyl-carrier protein] => Nicotinamide adenine dinucleotide phosphate + Cis-tetradec-7-enoyl-[acyl-carrier protein] (n-C14:1) | cytosol | 1.3.1.10 | WP_027487729.1 | -
EAR121y: Enoyl-[acyl-carrier-protein] reductase (NADPH) (n-C12:1) | H+ + Nicotinamide adenine dinucleotide phosphate - reduced + Trans-3-cis-5-dodecenoyl-[acyl-carrier protein] => Cis-dodec-5-enoyl-[acyl-carrier protein] (n-C12:1) + Nicotinamide adenine dinucleotide phosphate | cytosol | 1.3.1.10 | WP_027487729.1 | -
EAR80y: Enoyl-[acyl-carrier-protein] reductase (NADPH) (n-C8:0) | H+ + Nicotinamide adenine dinucleotide phosphate - reduced + Trans-Oct-2-enoyl-[acyl-carrier protein] => Nicotinamide adenine dinucleotide phosphate + Octanoyl-ACP (n-C8:0ACP) | cytosol | 2.3.1.86 | WP_027487729.1 | -
EAR60y: Enoyl-[acyl-carrier-protein] reductase (NADPH) (n-C6:0) | H+ + Nicotinamide adenine dinucleotide phosphate - reduced + Trans-Hex-2-enoyl-[acyl-carrier protein] => Hexanoyl-ACP (n-C6:0ACP) + Nicotinamide adenine dinucleotide phosphate | cytosol | 2.3.1.86 | WP_027487729.1 | -
EAR40y: Enoyl-[acyl-carrier-protein] reductase (NADPH) (n-C4:0) | But-2-enoyl-[acyl-carrier protein] + H+ + Nicotinamide adenine dinucleotide phosphate - reduced => Butyryl-ACP (n-C4:0ACP) + Nicotinamide adenine dinucleotide phosphate | cytosol | 2.3.1.86 | WP_027487729.1 | -
ALAALAr: D-alanine-D-alanine ligase (reversible) | 2 D-Alanine + ATP <=> ADP + D-Alanyl-D-alanine + H+ + Phosphate | cytosol | 6.3.2.4 | WP_027488049.1 | -
UGMDDS: UDP-N-acetylmuramoyl-L-alanyl-D-glutamyl-meso-2,6-diaminopimeloyl-D-alanyl-D-alanine synthetase | D-Alanyl-D-alanine + ATP + UDP-N-acetylmuramoyl-L-alanyl-D-gamma-glutamyl-meso-2,6-diaminopimelate => ADP + H+ + Phosphate + UDP-N-acetylmuramoyl-L-alanyl-D-glutamyl-meso-2,6-diaminopimeloyl-D-alanyl-D-alanine | cytosol | 6.3.2.10 | WP_027488040.1 | -
PAPPT3: Phospho-N-acetylmuramoyl-pentapeptide-transferase (meso-2,6-diaminopimelate) | Undecaprenyl phosphate + UDP-N-acetylmuramoyl-L-alanyl-D-glutamyl-meso-2,6-diaminopimeloyl-D-alanyl-D-alanine => Undecaprenyl-diphospho-N-acetylmuramoyl-L-alanyl-D-glutamyl-meso-2,6-diaminopimeloyl-D-alanyl-D-alanine + UMP | cytosol | 2.7.8.13 | WP_027488041.1 | -
UAGPT3: UDP-N-acetylglucosamine-N-acetylmuramyl-(pentapeptide)pyrophosphoryl-undecaprenol N-acetylglucosamine transferase | UDP-N-acetyl-D-glucosamine + Undecaprenyl-diphospho-N-acetylmuramoyl-L-alanyl-D-glutamyl-meso-2,6-diaminopimeloyl-D-alanyl-D-alanine => H+ + Undecaprenyl-diphospho-N-acetylmuramoyl-(N-acetylglucosamine)-L-ala-D-glu-meso-2,6-diaminopimeloyl-D-ala-D-ala + UDP | cytosol | 2.4.1.227 | WP_027488044.1 | -
ETHAAL: Ethanolamine ammonia-lyase | Ethanolamine => Acetaldehyde + Ammonium | cytosol | 4.3.1.7 | WP_027487397.1 and WP_027487398.1 | -
FACOAL100t2pp: Fatty-acid-CoA ligase (decanoate transport via vectoral Co-A coupling) | ATP [cytosol] + Coenzyme A [cytosol] + Decanoate (n-C10:0) [periplasm] + H+ [periplasm] => AMP [cytosol] + Decanoyl-CoA (n-C10:0CoA) [cytosol] + H+ [cytosol] + Diphosphate [cytosol] | several | - | WP_027486708.1 or WP_051558816.1 | -
FACOAE100: Fatty-acid-CoA thioesterase (decanoate) | Decanoyl-CoA (n-C10:0CoA) + H2O => Coenzyme A + Decanoate (n-C10:0) + H+ | cytosol | 3.1.2.2 | WP_027487063.1 | -
FACOAL120t2pp: Fatty-acid-CoA ligase (dodecanoate transport via vectoral Co-A coupling) | ATP [cytosol] + Coenzyme A [cytosol] + Dodecanoate (n-C12:0) [periplasm] + H+ [periplasm] => AMP [cytosol] + Dodecanoyl-CoA (n-C12:0CoA) [cytosol] + H+ [cytosol] + Diphosphate [cytosol] | several | - | WP_027486708.1 or WP_051558816.1 | -
FACOAE120: Fatty-acid-CoA thioesterase (dodecanoate) | Dodecanoyl-CoA (n-C12:0CoA) + H2O => Coenzyme A + Dodecanoate (n-C12:0) + H+ | cytosol | 3.1.2.2 | WP_027487063.1 | -
FACOAL140t2pp: Fatty-acid-CoA ligase (tetradecanoate transport via vectoral Co-A coupling) | ATP [cytosol] + Coenzyme A [cytosol] + H+ [periplasm] + Tetradecanoate (n-C14:0) [periplasm] => AMP [cytosol] + H+ [cytosol] + Diphosphate [cytosol] + Tetradecanoyl-CoA (n-C14:0CoA) [cytosol] | several | - | WP_027486708.1 or WP_051558816.1 | -
FACOAE140: Fatty-acid-CoA thioesterase (tetradecanoate) | H2O + Tetradecanoyl-CoA (n-C14:0CoA) => Coenzyme A + H+ + Tetradecanoate (n-C14:0) | cytosol | 3.1.2.2 | WP_027487063.1 or WP_027487728.1 | -
FACOAL141t2pp: Fatty-acid-CoA ligase (tetradecenoate transport via vectoral Co-A coupling) | ATP [cytosol] + Coenzyme A [cytosol] + H+ [periplasm] + Tetradecenoate (n-C14:1) [periplasm] => AMP [cytosol] + H+ [cytosol] + Diphosphate [cytosol] + Tetradecenoyl-CoA (n-C14:1CoA) [cytosol] | several | - | WP_027486708.1 | -
FACOAE141: Fatty-acid-CoA thioesterase (tetradecenoate) | H2O + Tetradecenoyl-CoA (n-C14:1CoA) => Coenzyme A + H+ + Tetradecenoate (n-C14:1) | cytosol | - | WP_027487063.1 | -
FACOAL160t2pp: Fatty-acid-CoA ligase (hexadecanoate transport via vectoral Co-A coupling) | ATP [cytosol] + Coenzyme A [cytosol] + H+ [periplasm] + Hexadecanoate (n-C16:0) [periplasm] => AMP [cytosol] + H+ [cytosol] + Palmitoyl-CoA (n-C16:0CoA) [cytosol] + Diphosphate [cytosol] | several | - | WP_027486708.1 or WP_051558816.1 | -
FACOAE160: Fatty-acid-CoA thioesterase (hexadecanoate) | H2O + Palmitoyl-CoA (n-C16:0CoA) => Coenzyme A + H+ + Hexadecanoate (n-C16:0) | cytosol | 3.1.2.22 | WP_027487063.1 or WP_027487728.1 | -
FACOAL161t2pp: Fatty-acid-CoA ligase (hexadecenoate transport via vectoral Co-A coupling) | ATP [cytosol] + Coenzyme A [cytosol] + H+ [periplasm] + Hexadecenoate (n-C16:1) [periplasm] => AMP [cytosol] + H+ [cytosol] + Hexadecenoyl-CoA (n-C16:1CoA) [cytosol] + Diphosphate [cytosol] | several | - | WP_027486708.1 | -
FACOAE161: Fatty-acid-CoA thioesterase (hexadecenoate) | H2O + Hexadecenoyl-CoA (n-C16:1CoA) => Coenzyme A + H+ + Hexadecenoate (n-C16:1) | cytosol | - | WP_027487063.1 or WP_027487728.1 | -
FACOAL180t2pp: Fatty-acid-CoA ligase (octadecanoate transport via vectoral Co-A coupling) | ATP [cytosol] + Coenzyme A [cytosol] + H+ [periplasm] + Octadecanoate (n-C18:0) [periplasm] => AMP [cytosol] + H+ [cytosol] + Diphosphate [cytosol] + Stearoyl-CoA (n-C18:0CoA) [cytosol] | several | - | WP_027486708.1 | -
FACOAE180: Fatty-acid-CoA thioesterase (octadecanoate) | H2O + Stearoyl-CoA (n-C18:0CoA) => Coenzyme A + H+ + Octadecanoate (n-C18:0) | cytosol | 3.1.2.2 | WP_027487063.1 | -
FACOAL181t2pp: Fatty-acid-CoA ligase (octadecenoate transport via vectoral Co-A coupling) | ATP [cytosol] + Coenzyme A [cytosol] + H+ [periplasm] + Octadecenoate (n-C18:1) [periplasm] => AMP [cytosol] + H+ [cytosol] + Octadecenoyl-CoA (n-C18:1CoA) [cytosol] + Diphosphate [cytosol] | several | - | WP_027486708.1 | -
FACOAE181: Fatty-acid-CoA thioesterase (octadecenoate) | H2O + Octadecenoyl-CoA (n-C18:1CoA) => Coenzyme A + H+ + Octadecenoate (n-C18:1) | cytosol | - | WP_027487063.1 | -
FACOAL60t2pp: Fatty-acid-CoA ligase (hexanoate transport via vectoral Co-A coupling) | ATP [cytosol] + Coenzyme A [cytosol] + H+ [periplasm] + Hexanoate (n-C6:0) [periplasm] => AMP [cytosol] + H+ [cytosol] + Hexanoyl-CoA (n-C6:0CoA) [cytosol] + Diphosphate [cytosol] | several | - | WP_027486708.1 or WP_051558816.1 | -
FACOAE60: Fatty-acid-CoA thioesterase (hexanoate) | H2O + Hexanoyl-CoA (n-C6:0CoA) => Coenzyme A + H+ + Hexanoate (n-C6:0) | cytosol | - | WP_027487063.1 | -
FACOAL80t2pp: Fatty-acid-CoA ligase (octanoate transport via vectoral Co-A coupling) | ATP [cytosol] + Coenzyme A [cytosol] + H+ [periplasm] + Octanoate (n-C8:0) [periplasm] => AMP [cytosol] + H+ [cytosol] + Octanoyl-CoA (n-C8:0CoA) [cytosol] + Diphosphate [cytosol] | several | - | WP_027486708.1 or WP_051558816.1 | -
FACOAE80: Fatty-acid-CoA thioesterase (octanoate) | H2O + Octanoyl-CoA (n-C8:0CoA) => Coenzyme A + H+ + Octanoate (n-C8:0) | cytosol | - | WP_027487063.1 | -
G1PACT: Glucosamine-1-phosphate N-acetyltransferase | Acetyl-CoA + D-Glucosamine 1-phosphate => N-Acetyl-D-glucosamine 1-phosphate + Coenzyme A + H+ | cytosol | 2.3.1.157 | WP_027486492.1 | -
UAGDP: UDP-N-acetylglucosamine diphosphorylase | N-Acetyl-D-glucosamine 1-phosphate + H+ + UTP => Diphosphate + UDP-N-acetyl-D-glucosamine | cytosol | 2.7.7.23 | WP_027486492.1 | -
UAGCVT: UDP-N-acetylglucosamine 1-carboxyvinyltransferase | Phosphoenolpyruvate + UDP-N-acetyl-D-glucosamine => Phosphate + UDP-N-acetyl-3-O-(1-carboxyvinyl)-D-glucosamine | cytosol | 2.5.1.7 | WP_027486756.1 | -
UAPGR: UDP-N-acetylenolpyruvoylglucosamine reductase | H+ + Nicotinamide adenine dinucleotide phosphate - reduced + UDP-N-acetyl-3-O-(1-carboxyvinyl)-D-glucosamine => Nicotinamide adenine dinucleotide phosphate + UDP-N-acetylmuramate | cytosol | 1.3.1.98 | WP_027488046.1 | -
UAMAS: UDP-N-acetylmuramoyl-L-alanine synthetase | L-Alanine + ATP + UDP-N-acetylmuramate => ADP + H+ + Phosphate + UDP-N-acetylmuramoyl-L-alanine | cytosol | 6.3.2.8 | WP_027488045.1 | -
UAMAGS: UDP-N-acetylmuramoyl-L-alanyl-D-glutamate synthetase | ATP + D-Glutamate + UDP-N-acetylmuramoyl-L-alanine => ADP + H+ + Phosphate + UDP-N-acetylmuramoyl-L-alanyl-D-glutamate | cytosol | 6.3.2.9 | WP_027488042.1 | -
UAAGDS: UDP-N-acetylmuramoyl-L-alanyl-D-glutamyl-meso-2,6-diaminopimelate synthetase | Meso-2,6-Diaminoheptanedioate + ATP + UDP-N-acetylmuramoyl-L-alanyl-D-glutamate => ADP + H+ + Phosphate + UDP-N-acetylmuramoyl-L-alanyl-D-gamma-glutamyl-meso-2,6-diaminopimelate | cytosol | 6.3.2.13 | WP_027488039.1 | -
G1PCTYT: Alpha-D-glucose cytidylyltransferase | CTP + D-Glucose 1-phosphate + H+ <=> Diphosphate + CDP-glucose | cytosol | 2.7.7.33 | WP_027486737.1 | -
CDPGLC46DH: CDP glucose 4 6 dehydratase | CDP-glucose => H2O + CDP-4-dehydro-6-deoxy-D-glucose | cytosol | 4.2.1.45 | - | -
CDP4D6DGLCRx: CDP 4 dehydro 6 deoxyglucose reductase | H+ + Nicotinamide adenine dinucleotide - reduced + CDP-4-dehydro-6-deoxy-D-glucose => H2O + Nicotinamide adenine dinucleotide + CDP-4-dehydro-3-6-dideoxy-D-glucose | cytosol | - | - | -
CDPABEQS: CDP abequose synthase | H+ + Nicotinamide adenine dinucleotide - reduced + CDP-4-dehydro-3-6-dideoxy-D-glucose => Nicotinamide adenine dinucleotide + CDP-abequose | cytosol | - | - | -
G1PTT: Glucose-1-phosphate thymidylyltransferase | DTTP + D-Glucose 1-phosphate + H+ => DTDPglucose + Diphosphate | cytosol | 2.7.7.24 | WP_027486737.1 or WP_027486747.1 | -
TDPGDH: DTDPglucose 4,6-dehydratase | DTDPglucose => DTDP-4-dehydro-6-deoxy-D-glucose + H2O | cytosol | 4.2.1.46 | WP_027486745.1 or WP_051558810.1 | -
TDPDRE: DTDP-4-dehydrorhamnose 3,5-epimerase | DTDP-4-dehydro-6-deoxy-D-glucose => DTDP-4-dehydro-6-deoxy-L-mannose | cytosol | 5.1.3.13 | WP_027486738.1 or WP_027486744.1 | -
TDPDRR: DTDP-4-dehydrorhamnose reductase | DTDP-4-dehydro-6-deoxy-L-mannose + H+ + Nicotinamide adenine dinucleotide phosphate - reduced => DTDP-L-rhamnose + Nicotinamide adenine dinucleotide phosphate | cytosol | 1.1.1.133 | WP_027486746.1 | -
GALUi: UTP-glucose-1-phosphate uridylyltransferase (irreversible) | D-Glucose 1-phosphate + H+ + UTP => Diphosphate + UDPglucose | cytosol | 2.7.7.9 | WP_027487684.1 or WP_027487955.1 | -
UDPGD: UDPglucose 6-dehydrogenase | H2O + 2 Nicotinamide adenine dinucleotide + UDPglucose => 3 H+ + 2 Nicotinamide adenine dinucleotide - reduced + UDP-D-glucuronate | cytosol | 1.1.1.22 | WP_027487585.1 or WP_027487779.1 | -
GF6PTA: Glutamine-fructose-6-phosphate transaminase | D-Fructose 6-phosphate + L-Glutamine => D-Glucosamine 6-phosphate + L-Glutamate | cytosol | 2.6.1.16 | WP_027486491.1 or WP_027488591.1 | -
PGAMT: Phosphoglucosamine mutase | D-Glucosamine 1-phosphate <=> D-Glucosamine 6-phosphate | cytosol | 5.4.2.10 | WP_027487703.1 or WP_027487902.1 | -
GLUR: Glutamate racemase | D-Glutamate <=> L-Glutamate | cytosol | 5.1.1.3 | WP_027486336.1 | -
MDDCP1ex: Murein D,D-carboxypeptidase (murein5px4p) (periplasm) | H2O + Two disacharide linked murein units, pentapeptide crosslinked tetrapeptide (A2pm->D-ala) (middle of chain) => D-Alanine + Two disacharide linked murein units, tetrapeptide corsslinked tetrapeptide (A2pm->D-ala) (middle of chain) | extracellular space | 3.4.16.4 | WP_084268380.1 | -
MDDCP2ex: Murein D,D-carboxypeptidase (murein5px4px4p) (periplasm) | H2O + Three disacharide linked murein units (pentapeptide crosslinked tetrapeptide (A2pm->D-ala) tetrapeptide corsslinked tetrapeptide (A2pm->D-ala)) (middle of chain) => D-Alanine + Three disacharide linked murein units (tetrapeptide crosslinked tetrapeptide (A2pm->D-ala) & tetrapeptide corsslinked tetrapeptide (A2pm->D-ala)) (middle of chain) | extracellular space | 3.4.16.4 | WP_084268380.1 | -
MDDCP3ex: Murein D,D-carboxypeptidase (murein5p5p) (periplasm) | H2O + Two linked disacharide pentapeptide murein units (uncrosslinked, middle of chain) => D-Alanine + Two linked disacharide pentapeptide and tetrapeptide murein units (uncrosslinked, middle of chain) | extracellular space | 3.4.16.4 | WP_084268380.1 | -
MDDCP4ex: Murein D,D-carboxypeptidase (murein5p4p) (periplasm) | H2O + Two linked disacharide pentapeptide and tetrapeptide murein units (uncrosslinked, middle of chain) => D-Alanine + Two linked disacharide tetrapeptide murein units (uncrosslinked, middle of chain) | extracellular space | 3.4.16.4 | WP_084268380.1 | -
MDDCP5ex: Murein D,D-carboxypeptidase (murein5p3p) (periplasm) | H2O + Two linked disacharide pentapeptide and tripeptide murein units (uncrosslinked, middle of chain) => D-Alanine + Two linked disacharide tetrapeptide and tripeptide murein units (uncrosslinked, middle of chain) | extracellular space | 3.4.16.4 | WP_084268380.1 | -
MI1PP: Myo-inositol 1-phosphatase | H2O + 1D-myo-Inositol 1-phosphate => Myo-Inositol + Phosphate | cytosol | 3.1.3.25 | WP_027487227.1 or WP_027487924.1 or WP_027487963.1 | -
OACT: O-antigen Acetyl-Transferase | Acetyl-CoA + Undecaprenyl diphosphate galactose-rhamnose-mannose-abequose => Coenzyme A + Undecaprenyl diphosphate galactose-rhamnose-mannose-abequose-acetyl | cytosol | - | - | -
UDCPDP: Undecaprenyl-diphosphatase | H2O + Undecaprenyl diphosphate => H+ + Phosphate + Undecaprenyl phosphate | cytosol | - | WP_027485898.1 or WP_027486593.1 | -
GDPMNP: GDP-mannose phyrophosphatase | GDP-D-mannose + H2O => GMP + 2 H+ + D-Mannose 1-phosphate | cytosol | 3.6.1.21 | WP_027486106.1 | -
MAN1PT2: Mannose-1-phosphate guanylyltransferase (GDP) | GDP + H+ + D-Mannose 1-phosphate => GDP-D-mannose + Phosphate | cytosol | 2.7.7.22 | WP_027488791.1 | -